AGORA2 Vibrio rotiferianus DAT722: Lysine metabolism
Organism: Vibrio rotiferianus DAT722
8 reactions and 7 genes.

- L-2-Amino-6-oxopimelate → H2O + H+ + 2,3,4,5-Tetrahydrodipicolinate in the cytosol. L-2-Amino-6-oxopimelate conversion to 2,3,4,5-Tetrahydrodipicolinate (spontaneous), no gene assigned. MetaNetX MNXR15641.
- H2O + Succinyl-CoA + 2,3,4,5-Tetrahydrodipicolinate → CoA + N-Succinyl-2-L-amino-6-oxoheptanedioate in the cytosol. tetrahydrodipicolinate succinylase (EC 2.3.1.117), encoded by Vibrio_rotiferianus_DAT722__.RAST.CDS.2406. MetaNetX MNXR5036.
- 2-Oxoglutarate + N-Succinyl-LL-2,6-diaminoheptanedioate ⇌ L-glutamate + N-Succinyl-2-L-amino-6-oxoheptanedioate in the cytosol. succinyldiaminopimelate transaminase (EC 2.6.1.17), encoded by Vibrio_rotiferianus_DAT722__.RAST.CDS.4925. MetaNetX MNXR32377.
- H2O + N-Succinyl-LL-2,6-diaminoheptanedioate → LL-2,6-Diaminoheptanedioate + Succinate in the cytosol. succinyl-diaminopimelate desuccinylase (EC 3.5.1.18), encoded by Vibrio_rotiferianus_DAT722__.RAST.CDS.2291. MetaNetX MNXR4792.
- LL-2,6-Diaminoheptanedioate ⇌ meso-2,6-Diaminoheptanedioate in the cytosol. diaminopimelate epimerase (EC 5.1.1.7), encoded by Vibrio_rotiferianus_DAT722__.RAST.CDS.4789. MetaNetX MNXR1432.
- meso-2,6-Diaminoheptanedioate + H+ → CO2 + L-lysine in the cytosol. diaminopimelate decarboxylase (EC 4.1.1.20), encoded by Vibrio_rotiferianus_DAT722__.RAST.CDS.4790. MetaNetX MNXR1430.
- L-lysine ⇌ (3S)-3,6-Diaminohexanoate in the cytosol. Lysine 2,3-aminomutase (EC 5.4.3.2), encoded by Vibrio_rotiferianus_DAT722__.RAST.CDS.4852. MetaNetX MNXR3345.
- H+ + L-lysine → 1,5-Diaminopentane + CO2 in the cytosol. lysine decarboxylase (EC 4.1.1.18), encoded by Vibrio_rotiferianus_DAT722__.RAST.CDS.4824. MetaNetX MNXR3346.